A KEGG organism pathway
Organism: Blastomyces gilchristii (Eukaryotes > Fungi > Ascomycetes > Eurotiomycetes)
Projected from a reference pathway through KEGG orthologs, so not all of it need apply to this organism.

[Reactions]
- L-Tyrosine => L-Tyrosyl-tRNA(Tyr). ATP + L-Tyrosine + tRNA(Tyr) <=> AMP + Diphosphate + L-Tyrosyl-tRNA(Tyr) (R02918, EC 6.1.1.1). Catalysed by tyrosyl-tRNA synthetase: BDBG_02425, BDBG_03326.
- L-Alanine => L-Alanyl-tRNA. ATP + L-Alanine + tRNA(Ala) <=> AMP + Diphosphate + L-Alanyl-tRNA (R03038, EC 6.1.1.7). Catalysed by alanyl-tRNA synthetase: BDBG_00156.
- L-Arginine => L-Arginyl-tRNA(Arg). ATP + L-Arginine + tRNA(Arg) <=> AMP + Diphosphate + L-Arginyl-tRNA(Arg) (R03646, EC 6.1.1.19). Catalysed by arginyl-tRNA synthetase: BDBG_01657, BDBG_05637.
- L-Asparagine => L-Asparaginyl-tRNA(Asn). ATP + L-Asparagine + tRNA(Asn) <=> AMP + Diphosphate + L-Asparaginyl-tRNA(Asn) (R03648, EC 6.1.1.22). Catalysed by asparaginyl-tRNA synthetase: BDBG_00489, BDBG_09473.
- L-Asparaginyl-tRNA(Asn) => L-Aspartyl-tRNA(Asn). L-Asparaginyl-tRNA(Asn) + L-Glutamate + Orthophosphate + ADP <=> L-Aspartyl-tRNA(Asn) + L-Glutamine + ATP + H2O (R04212, EC 6.3.5.6). Catalysed by aspartyl-tRNA(Asn)/glutamyl-tRNA(Gln) amidotransferase subunit A: BDBG_08657; aspartyl-tRNA(Asn)/glutamyl-tRNA(Gln) amidotransferase subunit B: BDBG_06294.
- L-Cysteine => L-Cysteinyl-tRNA(Cys). ATP + L-Cysteine + tRNA(Cys) <=> AMP + Diphosphate + L-Cysteinyl-tRNA(Cys) (R03650, EC 6.1.1.16). Catalysed by cysteinyl-tRNA synthetase: BDBG_01266.
- L-Glutamine => Glutaminyl-tRNA. ATP + L-Glutamine + tRNA(Gln) <=> AMP + Diphosphate + Glutaminyl-tRNA (R03652, EC 6.1.1.18). Catalysed by glutaminyl-tRNA synthetase: BDBG_07719, BDBG_08380.
- Glutaminyl-tRNA => L-Glutamyl-tRNA(Gln). Glutaminyl-tRNA + L-Glutamate + Orthophosphate + ADP <=> L-Glutamyl-tRNA(Gln) + L-Glutamine + ATP + H2O (R03905, EC 6.3.5.7). Catalysed by aspartyl-tRNA(Asn)/glutamyl-tRNA(Gln) amidotransferase subunit A: BDBG_08657; aspartyl-tRNA(Asn)/glutamyl-tRNA(Gln) amidotransferase subunit B: BDBG_06294.
- Glycine => Glycyl-tRNA(Gly). ATP + Glycine + tRNA(Gly) <=> AMP + Diphosphate + Glycyl-tRNA(Gly) (R03654, EC 6.1.1.14). Catalysed by glycyl-tRNA synthetase: BDBG_08525.
- L-Histidine => L-Histidyl-tRNA(His). ATP + L-Histidine + tRNA(His) <=> AMP + Diphosphate + L-Histidyl-tRNA(His) (R03655, EC 6.1.1.21). Catalysed by histidyl-tRNA synthetase: BDBG_02241.
- L-Isoleucine => L-Isoleucyl-tRNA(Ile). ATP + L-Isoleucine + tRNA(Ile) <=> AMP + Diphosphate + L-Isoleucyl-tRNA(Ile) (R03656, EC 6.1.1.5). Catalysed by isoleucyl-tRNA synthetase: BDBG_02996, BDBG_08775.
- L-Leucine => L-Leucyl-tRNA. ATP + L-Leucine + tRNA(Leu) <=> AMP + Diphosphate + L-Leucyl-tRNA (R03657, EC 6.1.1.4). Catalysed by leucyl-tRNA synthetase: BDBG_00288, BDBG_07695.
- L-Lysine => L-Lysyl-tRNA. ATP + L-Lysine + tRNA(Lys) <=> AMP + Diphosphate + L-Lysyl-tRNA (R03658, EC 6.1.1.6). Catalysed by lysyl-tRNA synthetase, class II: BDBG_03449, BDBG_09103.
- L-Methionine => L-Methionyl-tRNA. ATP + L-Methionine + tRNA(Met) <=> AMP + Diphosphate + L-Methionyl-tRNA (R03659, EC 6.1.1.10). Catalysed by methionyl-tRNA synthetase: BDBG_01861, BDBG_03938.
- L-Methionyl-tRNA + 10-Formyltetrahydrofolate <=> Tetrahydrofolate + N-Formylmethionyl-tRNA (R03940, EC 2.1.2.9). Catalysed by methionyl-tRNA formyltransferase: BDBG_02599.
- L-Phenylalanine => L-Phenylalanyl-tRNA(Phe). ATP + L-Phenylalanine + tRNA(Phe) <=> AMP + Diphosphate + L-Phenylalanyl-tRNA(Phe) (R03660, EC 6.1.1.20). Catalysed by phenylalanyl-tRNA synthetase alpha chain: BDBG_04759, BDBG_05535; phenylalanyl-tRNA synthetase beta chain: BDBG_05000.
- L-Proline => L-Prolyl-tRNA(Pro). ATP + L-Proline + tRNA(Pro) <=> AMP + Diphosphate + L-Prolyl-tRNA(Pro) (R03661, EC 6.1.1.15). Catalysed by prolyl-tRNA synthetase: BDBG_00840, BDBG_03584.
- L-Serine => L-Seryl-tRNA(Ser). ATP + L-Serine + tRNA(Ser) <=> AMP + Diphosphate + L-Seryl-tRNA(Ser) (R03662, EC 6.1.1.11). Catalysed by seryl-tRNA synthetase: BDBG_07655.
- L-Threonine => L-Threonyl-tRNA(Thr). ATP + L-Threonine + tRNA(Thr) <=> AMP + Diphosphate + L-Threonyl-tRNA(Thr) (R03663, EC 6.1.1.3). Catalysed by threonyl-tRNA synthetase: BDBG_00390, BDBG_07551.
- L-Tryptophan => L-Tryptophanyl-tRNA(Trp). ATP + L-Tryptophan + tRNA(Trp) <=> AMP + Diphosphate + L-Tryptophanyl-tRNA(Trp) (R03664, EC 6.1.1.2). Catalysed by tryptophanyl-tRNA synthetase: BDBG_09436, BDBG_16812.
- L-Valine => L-Valyl-tRNA(Val). ATP + L-Valine + tRNA(Val) <=> AMP + Diphosphate + L-Valyl-tRNA(Val) (R03665, EC 6.1.1.9). Catalysed by valyl-tRNA synthetase: BDBG_04279.
- L-Aspartate => L-Aspartyl-tRNA(Asp). tRNA(Asp) + L-Aspartate + ATP <=> L-Aspartyl-tRNA(Asp) + Diphosphate + AMP (R05577, EC 6.1.1.12). Catalysed by aspartyl-tRNA synthetase: BDBG_02441; aspartyl-tRNA synthetase: BDBG_00405; ergosteryl-3beta-O-L-aspartate synthase: BDBG_04515.
- L-Glutamate => L-Glutamyl-tRNA(Glu). tRNA(Glu) + L-Glutamate + ATP <=> L-Glutamyl-tRNA(Glu) + Diphosphate + AMP (R05578, EC 6.1.1.17). Catalysed by glutamyl-tRNA synthetase: BDBG_02695, BDBG_03141.
- L-Serine => L-Seryl-tRNA(Sec). ATP + L-Serine + tRNA(Sec) <=> AMP + Diphosphate + L-Seryl-tRNA(Sec) (R08218, EC 6.1.1.11). Catalysed by seryl-tRNA synthetase: BDBG_07655.

This pathway is Aminoacyl-tRNA biosynthesis - Blastomyces gilchristii.
KEGG pathway bgh00970
Class: Genetic Information Processing > Translation
